Organism: Cyanidioschyzon merolae

Inferred computationally, by protein orthology, from the curated rice pathway; names of forms and residue numbers follow that pathway's proteins.

Steps:

Step 1: Formation of active Phospho-CDKA:CycD complex
CDKA:CycD + ATP => Phospho-CDKA:CycD + ADP
Compartment: nucleoplasm
Enzyme or catalyst: CAK:CycH-1, cyclin-dependent protein serine/threonine kinase activity (EC 2.7.11.22)
Where:
  CDKA:CycD = complex of CYME_CME119C, Ghost homologue of CycD
  Phospho-CDKA:CycD = complex of Ghost homologue of CycD, phospho-CME119C (CYME_CME119C)
  phospho-CME119C (CYME_CME119C): with phosphorylated residue
  CAK:CycH-1 = complex of CYME_CMN139C, Ghost homologue of CycH-1

Members (2): CYME_CME119C, CYME_CMN139C

These steps make up the pathway: G1 phase
Plant Reactome R-CME-9640760

Part of: Mitosis